FAD biosynthesis in Polynucleobacter cosmopolitanus

Class: Cofactor biosynthesis. Proteins placed by automatic annotation (unreviewed entries).

Sub-pathway: FAD from FMN
Step 1 of 1: FAD synthase (EC 2.7.7.2); riboflavin kinase (EC 2.7.1.26). Genes: ribF (AOC33_00550, A0A229FUN8)
  FMN + ATP + H(+) = FAD + diphosphate [RHEA:17237]
  riboflavin + ATP = FMN + ADP + H(+) [RHEA:14357]
